Valine, leucine and isoleucine biosynthesis - Streptococcus salivarius CCHSS3
KEGG pathway ssr00290
Organism: Streptococcus salivarius CCHSS3 (Prokaryotes > Bacteria > Bacilli > Streptococcus)
Derived from the reference map by orthology, which does not show that the pathway is active here.
Class: Metabolism > Amino acid metabolism

## Valine/isoleucine biosynthesis, pyruvate => valine / 2-oxobutanoate => isoleucine (module M00019, complete in this genome)
1) Pyruvate => (S)-2-Acetolactate. (S)-2-Acetolactate + CO2 <=> 2 Pyruvate (R00226, EC 2.2.1.6). Catalysed by acetolactate synthase I/II/III large subunit: alsS (SALIVB_0952), ilvB (SALIVB_2011); acetolactate synthase I/III small subunit: ilvH (SALIVB_2010).
2) (S)-2-Acetolactate <=> 3-Hydroxy-3-methyl-2-oxobutanoic acid (R05071, EC 1.1.1.86). Catalysed by ketol-acid reductoisomerase: ilvC (SALIVB_2009).
3) 3-Hydroxy-3-methyl-2-oxobutanoic acid <=> (R)-2,3-Dihydroxy-3-methylbutanoate. (R)-2,3-Dihydroxy-3-methylbutanoate + NADP+ <=> 3-Hydroxy-3-methyl-2-oxobutanoic acid + NADPH + H+ (R04440, EC 1.1.1.86). Catalysed by ketol-acid reductoisomerase: ilvC.
- Alternative to steps 2-3: (S)-2-Acetolactate => (R)-2,3-Dihydroxy-3-methylbutanoate. (R)-2,3-Dihydroxy-3-methylbutanoate + NADP+ <=> (S)-2-Acetolactate + NADPH + H+ (R04439, EC 1.1.1.86). Catalysed by ketol-acid reductoisomerase: ilvC.
4) (R)-2,3-Dihydroxy-3-methylbutanoate => 3-Methyl-2-oxobutanoic acid. (R)-2,3-Dihydroxy-3-methylbutanoate <=> 3-Methyl-2-oxobutanoic acid + H2O (R04441, EC 4.2.1.9). Catalysed by dihydroxy-acid dehydratase: ilvD (SALIVB_1710), SALIVB_2012.
5) 3-Methyl-2-oxobutanoic acid => L-Valine. L-Valine + 2-Oxoglutarate <=> 3-Methyl-2-oxobutanoic acid + L-Glutamate (R01214, EC 2.6.1.42). Catalysed by branched-chain amino acid aminotransferase: ilvE (SALIVB_1494).
6) New starting compound: 2-Oxobutanoate => (S)-2-Aceto-2-hydroxybutanoate. Pyruvate + 2-Oxobutanoate <=> (S)-2-Aceto-2-hydroxybutanoate + CO2 (R08648, EC 2.2.1.6). Catalysed by acetolactate synthase I/II/III large subunit: alsS, ilvB; acetolactate synthase I/III small subunit: ilvH.
7) (S)-2-Aceto-2-hydroxybutanoate <=> (R)-3-Hydroxy-3-methyl-2-oxopentanoate (R05069, EC 1.1.1.86). Catalysed by ketol-acid reductoisomerase: ilvC.
8) (R)-3-Hydroxy-3-methyl-2-oxopentanoate <=> (R)-2,3-Dihydroxy-3-methylpentanoate. (R)-2,3-Dihydroxy-3-methylpentanoate + NADP+ <=> (R)-3-Hydroxy-3-methyl-2-oxopentanoate + NADPH + H+ (R05068, EC 1.1.1.86). Catalysed by ketol-acid reductoisomerase: ilvC.
9) (R)-2,3-Dihydroxy-3-methylpentanoate => (S)-3-Methyl-2-oxopentanoic acid. (R)-2,3-Dihydroxy-3-methylpentanoate <=> (S)-3-Methyl-2-oxopentanoic acid + H2O (R05070, EC 4.2.1.9). Catalysed by dihydroxy-acid dehydratase: ilvD, SALIVB_2012.
10) (S)-3-Methyl-2-oxopentanoic acid => L-Isoleucine. L-Isoleucine + 2-Oxoglutarate <=> (S)-3-Methyl-2-oxopentanoic acid + L-Glutamate (R02199, EC 2.6.1.42). Catalysed by branched-chain amino acid aminotransferase: ilvE.

## Leucine biosynthesis, 2-oxoisovalerate => 2-oxoisocaproate (module M00432, complete in this genome)
1) 3-Methyl-2-oxobutanoic acid + Acetyl-CoA => alpha-Isopropylmalate. alpha-Isopropylmalate + CoA <=> Acetyl-CoA + 3-Methyl-2-oxobutanoic acid + H2O (R01213, EC 2.3.3.13). Catalysed by 2-isopropylmalate synthase: leuA (SALIVB_1198).
2) alpha-Isopropylmalate <=> (2R,3S)-3-Isopropylmalate. alpha-Isopropylmalate <=> 2-Isopropylmaleate + H2O (R03968, EC 4.2.1.33). Catalysed by 3-isopropylmalate/(R)-2-methylmalate dehydratase large subunit: leuC (SALIVB_1195); 3-isopropylmalate/(R)-2-methylmalate dehydratase small subunit: leuD (SALIVB_1194). Then: (2R,3S)-3-Isopropylmalate <=> 2-Isopropylmaleate + H2O (R04001, EC 4.2.1.33). Catalysed by 3-isopropylmalate/(R)-2-methylmalate dehydratase large subunit: leuC; 3-isopropylmalate/(R)-2-methylmalate dehydratase small subunit: leuD.
3) (2R,3S)-3-Isopropylmalate => 4-Methyl-2-oxopentanoate. (2R,3S)-3-Isopropylmalate + NAD+ <=> (2S)-2-Isopropyl-3-oxosuccinate + NADH + H+ (R04426, EC 1.1.1.85). Catalysed by 3-isopropylmalate dehydrogenase: leuB (SALIVB_1197). Then: 4-Methyl-2-oxopentanoate + CO2 <=> (2S)-2-Isopropyl-3-oxosuccinate (R01652). Non-enzymatic.

## Isoleucine biosynthesis, pyruvate => 2-oxobutanoate (module M00535, partly present)
1) Pyruvate => (R)-2-Methylmalate. Reaction R07399. No gene is listed for this step.
2) (R)-2-Methylmalate => 2-Methylmaleate. (R)-2-Methylmalate <=> 2-Methylmaleate + H2O (R03896, EC 4.2.1.35). Catalysed by 3-isopropylmalate/(R)-2-methylmalate dehydratase large subunit: leuC; 3-isopropylmalate/(R)-2-methylmalate dehydratase small subunit: leuD.
3) 2-Methylmaleate => D-erythro-3-Methylmalate. 2-Methylmaleate + H2O <=> D-erythro-3-Methylmalate (R03898, EC 4.2.1.35). Catalysed by 3-isopropylmalate/(R)-2-methylmalate dehydratase large subunit: leuC; 3-isopropylmalate/(R)-2-methylmalate dehydratase small subunit: leuD.
4) D-erythro-3-Methylmalate => 2-Oxobutanoate. 2-Oxobutanoate + CO2 + NADH + H+ <=> D-erythro-3-Methylmalate + NAD+ (R00994, EC 1.1.1.85). Catalysed by 3-isopropylmalate dehydrogenase: leuB.

## Further reactions
- L-Threonine => 2-Oxobutanoate. L-Threonine <=> 2-Oxobutanoate + Ammonia (R00996, EC 4.3.1.19). Catalysed by threonine dehydratase: ilvA (SALIVB_0183).
- 3-Methyl-2-oxobutanoic acid <=> L-Valine. L-Valine + Pyruvate <=> 3-Methyl-2-oxobutanoic acid + L-Alanine (R01215, EC 2.6.1.66). Catalysed by alanine-synthesizing transaminase: yfbQ (SALIVB_1752).
- L-Leucine <=> 4-Methyl-2-oxopentanoate. L-Leucine + 2-Oxoglutarate <=> 4-Methyl-2-oxopentanoate + L-Glutamate (R01090, EC 2.6.1.42). Catalysed by branched-chain amino acid aminotransferase: ilvE.

## Compounds on the reference map, across all species
Pyruvate; Acetyl-CoA; 2-Oxobutanoate; L-Leucine; 3-Methyl-2-oxobutanoic acid; L-Valine; L-Threonine; 4-Methyl-2-oxopentanoate; L-Isoleucine; (S)-3-Methyl-2-oxopentanoic acid; 2-Methylmaleate; alpha-Isopropylmalate; (R)-2-Methylmalate; 2-Isopropylmaleate; 3-Hydroxy-3-methyl-2-oxobutanoic acid; (2S)-2-Isopropyl-3-oxosuccinate; (R)-2,3-Dihydroxy-3-methylbutanoate; (2R,3S)-3-Isopropylmalate; (S)-2-Aceto-2-hydroxybutanoate; (R)-2,3-Dihydroxy-3-methylpentanoate; (S)-2-Acetolactate; D-erythro-3-Methylmalate; (R)-3-Hydroxy-3-methyl-2-oxopentanoate

## Modules complete in this genome
- Valine/isoleucine biosynthesis, pyruvate => valine / 2-oxobutanoate => isoleucine (M00019)
- Isoleucine biosynthesis, threonine => 2-oxobutanoate => isoleucine (M00570)
- Leucine biosynthesis, 2-oxoisovalerate => 2-oxoisocaproate (M00432)

## Related pathways
- Glycine, serine and threonine metabolism; Valine, leucine and isoleucine degradation; Pyruvate metabolism
